Streptomycin biosynthesis in Gleimia hominis
Subsystem of 595468.4 (emmamglass/ProbioticsAndWomensHealth), a genome-scale metabolic model of Gleimia hominis. It holds 3 reactions and 8 genes.
The model file names no subsystems; reactions are grouped by the subsystem or pathway that their identifiers have in BiGG, VMH, KEGG or MetaCyc, so a group may be only a fragment of its pathway.
Gene identifiers with a prefix, such as air:NCTC12972_01082, appear to be sequence matches in KEGG and can belong to other species.

1. Hexokinase, EC 2.7.1.1, 2.7.1.2
   ATP + D-Glucose <=> ADP + H+ + D-glucose-6-phosphate  (cytosol)
   Genes: air:NCTC12972_01082 or atm:ANT_08960 or rei:IE4771_CH02330

2. Myo-Inositol-1(Or 4)-Monophosphatase, EC 3.1.3.25
   Inositol 3-phosphate + H2O => Phosphate + L-Inositol  (cytosol)
   Genes: sro:Sros_5572

3. myo-Inositol:NAD+ 2-oxidoreductase, EC 1.1.1.18
   L-Inositol + NAD <=> 2-Inosose + NADH + H+  (cytosol)
   Genes: tpyo:X956_00780 or css:Cst_c10340 or actp:B6G06_06820 or bjs:MY9_2760